A KEGG organism pathway
Organism: Atlantibacter hermannii (Prokaryotes > Bacteria > Enterobacteria > Atlantibacter)
Projected from a reference pathway through KEGG orthologs, so not all of it need apply to this organism.

## Genes
* fliE (NCTC12129_03251): flagellar hook-basal body complex protein FliE [K02408]
* fliF (NCTC12129_03252): flagellar M-ring protein [K02409]
* fliG (NCTC12129_03253): flagellar motor switch protein FliG [K02410]
* fliH (NCTC12129_03254): flagellar assembly protein H [K02411]
* fliI (NCTC12129_03255): flagellum-specific ATP synthase [K02412; EC 7.4.2.8]
* fliJ (NCTC12129_03256): flagellar protein FliJ [K02413]
* fliK (NCTC12129_03257): flagellar hook-length control protein [K02414]
* fliL (NCTC12129_03258): flagellar basal body-associated protein FliL [K02415]
* fliM (NCTC12129_03259): flagellar motor switch protein FliM [K02416]
* fliN (NCTC12129_03260): flagellar motor switch protein FliN [K02417]
* fliO (NCTC12129_03261): Flagellar protein fliO [K02418]
* fliP (NCTC12129_03262): flagellar biosynthetic protein FliP [K02419]
* fliQ (NCTC12129_03263): flagellar biosynthesis protein FliQ [K02420]
* fliR (NCTC12129_03264): flagellar biosynthesis protein FliR [K02421]
* flhE (NCTC12129_01959): flagellar protein FlhE [K03516]
* flhA (NCTC12129_01958): flagellar biosynthesis protein FlhA [K02400]
* fhiA_1 (NCTC12129_03312): flagellar system protein [K02400]
* flhB (NCTC12129_01957): flagellar biosynthesis protein FlhB [K02401]
* flgA (NCTC12129_03150): flagellar basal body P-ring biosynthesis protein FlgA [K02386]
* flgB (NCTC12129_03149): flagellar basal-body rod protein FlgB [K02387]
* flgC (NCTC12129_03148): flagellar basal-body rod protein FlgC [K02388]
* flgD (NCTC12129_03147): basal-body rod modification protein FlgD [K02389]
* flgE (NCTC12129_03146): flagellar hook protein FlgE [K02390]
* flgF (NCTC12129_03145): flagellar basal-body rod protein FlgF [K02391]
* flgG (NCTC12129_03144): flagellar basal-body rod protein FlgG [K02392]
* flgH (NCTC12129_03143): flagellar basal body L-ring protein [K02393]
* flgI (NCTC12129_03142): flagellar P-ring protein [K02394]
* flgJ (NCTC12129_03141): Muramidase (flagellum-specific) [K02395]
* flgK_1 (NCTC12129_03138): flagellar hook-associated protein 1 [K02396]
* flgL (NCTC12129_03137): flagellar hook-associated protein FlgL [K02397]
* fliC_3 (NCTC12129_03238): flagellin [K02406]
* fliC_1 (NCTC12129_02409): putative flagellin [K02406]
* fliD (NCTC12129_03239): flagellar capping protein [K02407]
* motA (NCTC12129_01931): chemotaxis protein MotA (motility protein A) [K02556]
* motB_1 (NCTC12129_01932): chemotaxis protein MotB (motility protein B) [K02557]
* motB_2 (NCTC12129_03314): lateral flagellar motor protein B (MotB-like) [K02557]
* flgM (NCTC12129_03151): anti-sigma-28 factor FlgM [K02398]
* flgN (NCTC12129_03152): Flagella synthesis protein flgN [K02399]
* fliY_2 (NCTC12129_03234): cystine transporter subunit [K02424]
* fliZ (NCTC12129_03235): FliZ protein [K02425]
* rpoD (NCTC12129_00792): RNA polymerase [K03086]
* flhD (NCTC12129_01929): transcriptional activator FlhD [K02403]
* flhC (NCTC12129_01930): flagellar transcriptional activator [K02402]
* rpoN_2 (NCTC12129_04375): RNA polymerase sigma-54 factor [K03092]
* fliA (NCTC12129_03236): RNA polymerase sigma factor for flagellar operon [K02405]

The pathway described above: Flagellar assembly - Atlantibacter hermannii
KEGG pathway ahn02040
Class: Cellular Processes > Cell motility
